Pyruvate oxidation in Urechidicola croceus LPB0138

Genome GCF_001761325.1 (Bacteroidota); 3 of 10 orthologous groups present.

- AcoB, Pyruvate/2-oxoglutarate/acetoin dehydrogenase complex, dehydrogenase (E1) component, beta subunit (COG0022; EC 1.2.4.1): LPB138_RS03655 (WP_231961701.1, 628 aa), LPB138_RS05750 (WP_070236348.1, 817 aa), LPB138_RS07980 (WP_070236759.1, 326 aa)
  N(6)-[(R)-lipoyl]-L-lysyl-[protein] + pyruvate + H(+) = N(6)-[(R)-S(8)-acetyldihydrolipoyl]-L-lysyl-[protein] + CO2
- AceF, Pyruvate/2-oxoglutarate dehydrogenase complex, dihydrolipoamide acyltransferase (E2) component (COG0508; EC 2.3.1.12): LPB138_RS06005 (WP_070236395.1, 439 aa), LPB138_RS06170 (WP_070236426.1, 545 aa), LPB138_RS12285 (WP_197505844.1, 402 aa)
  N(6)-[(R)-dihydrolipoyl]-L-lysyl-[protein] + acetyl-CoA = N(6)-[(R)-S(8)-acetyldihydrolipoyl]-L-lysyl-[protein] + CoA
- AcoA, TPP-dependent pyruvate or acetoin dehydrogenase subunit alpha (COG1071; EC 1.2.4.1): LPB138_RS03655 (WP_231961701.1, 628 aa), LPB138_RS05750 (WP_070236348.1, 817 aa), LPB138_RS06165 (WP_070236425.1, 332 aa)
  N(6)-[(R)-lipoyl]-L-lysyl-[protein] + pyruvate + H(+) = N(6)-[(R)-S(8)-acetyldihydrolipoyl]-L-lysyl-[protein] + CO2
Not found in this genome: PorA (COG0674), PorB (COG1013), PorG (COG1014), PorD (COG1144), PflD (COG1882), AceE (COG2609), PDC1 (COG3961)
